Fatty acid beta-oxidation in Heterodermia speciosa

Class: Lipid metabolism. Proteins placed by automatic annotation (unreviewed entries).

Member: enoyl-CoA hydratase 2 (EC 4.2.1.119); (3R)-hydroxyacyl-CoA dehydrogenase (EC 1.1.1.n12). Genes: FOX2 (HETSPECPRED_007431, A0A8H3FV51)
  a (3R)-3-hydroxyacyl-CoA = a (2E)-enoyl-CoA + H2O [RHEA:26526]
  a (3R)-3-hydroxyacyl-CoA + NAD(+) = a 3-oxoacyl-CoA + NADH + H(+) [RHEA:32711]
Other members. Genes: ECH1 (HETSPECPRED_007488, A0A8H3FYC4)
